A KEGG organism pathway
Organism: Betta splendens (Siamese fighting fish) (Eukaryotes > Animals > Fishes > other Teleostei)
The steps and any description are KEGG's general ones. This genome's genes are matched to them by orthology.

Reaction sequence 1
1. L-Ornithine <=> L-Glutamate 5-semialdehyde. L-Ornithine + 2-Oxoglutarate <=> L-Glutamate 5-semialdehyde + L-Glutamate (R00667, EC 2.6.1.13). Catalysed by ornithine--oxo-acid transaminase: oat (114845969).
2. L-Glutamate 5-semialdehyde <=> (S)-1-Pyrroline-5-carboxylate. L-Glutamate 5-semialdehyde <=> (S)-1-Pyrroline-5-carboxylate + H2O (R03314). Non-enzymatic.
3. (S)-1-Pyrroline-5-carboxylate <=> L-Proline. L-Proline + NAD+ <=> (S)-1-Pyrroline-5-carboxylate + NADH + H+ (R01248, EC 1.5.1.2). Catalysed by pyrroline-5-carboxylate reductase: pycr3 (114854110), pycr1a (114859957), pycr1b (114860938). Alternatively: L-Proline + NADP+ <=> (S)-1-Pyrroline-5-carboxylate + NADPH + H+ (R01251, EC 1.5.1.2). Catalysed by pyrroline-5-carboxylate reductase: pycr3, pycr1a, pycr1b.
4. L-Proline => (S)-1-Pyrroline-5-carboxylate. L-Proline + Quinone <=> (S)-1-Pyrroline-5-carboxylate + Hydroquinone (R01253, EC 1.5.5.2). Catalysed by proline dehydrogenase: prodhb (114862985), prodha (114867083).

Reaction sequence 2
1. L-Arginine <=> Guanidinoacetate. L-Arginine + Glycine <=> L-Ornithine + Guanidinoacetate (R00565, EC 2.1.4.1). Catalysed by glycine amidinotransferase: gatm (114852694).
2. Guanidinoacetate => Creatine. S-Adenosyl-L-methionine + Guanidinoacetate <=> S-Adenosyl-L-homocysteine + Creatine (R01883, EC 2.1.1.2). Catalysed by guanidinoacetate N-methyltransferase: gamt (114854827).
3. Creatine => Phosphocreatine. ATP + Creatine <=> ADP + Phosphocreatine (R01881, EC 2.7.3.2). Catalysed by creatine kinase: ckba (114848575), 114849333, 114857818, 114862877, ckmt2a (114866959); creatine kinase M-type: zgc:172076 (114860047), ckmb (114867752), ckma (114869114).
4. Phosphocreatine => Creatinine. Phosphocreatine <=> Creatinine + Orthophosphate (R07420). Non-enzymatic.

Reaction sequence 3
1. L-Glutamate => L-Glutamyl 5-phosphate. ATP + L-Glutamate <=> ADP + L-Glutamyl 5-phosphate (R00239, EC 2.7.2.11). Catalysed by delta-1-pyrroline-5-carboxylate synthetase: aldh18a1 (114845667), 114870706.
2. L-Glutamyl 5-phosphate => L-Glutamate 5-semialdehyde. L-Glutamate 5-semialdehyde + Orthophosphate + NADP+ <=> L-Glutamyl 5-phosphate + NADPH + H+ (R03313, EC 1.2.1.41). Catalysed by delta-1-pyrroline-5-carboxylate synthetase: aldh18a1, 114870706.
3. L-Glutamate 5-semialdehyde <=> (S)-1-Pyrroline-5-carboxylate. L-Glutamate 5-semialdehyde <=> (S)-1-Pyrroline-5-carboxylate + H2O (R03314). Non-enzymatic.
4. (S)-1-Pyrroline-5-carboxylate <=> L-Proline. Reaction R01251 (pycr3, pycr1a, pycr1b), as in step 3 of reaction sequence 1.

Reaction sequence 4
1. L-Arginine => L-Ornithine. L-Arginine + H2O <=> L-Ornithine + Urea (R00551, EC 3.5.3.1). Catalysed by arginase: arg1 (114845448), arg2 (114848396).
2. L-Ornithine => Putrescine. L-Ornithine <=> Putrescine + CO2 (R00670, EC 4.1.1.17). Catalysed by ornithine decarboxylase: odc1 (114848468).

Reaction sequence 5 (genes listed for only part of it)
1. Putrescine => N-Acetylputrescine. Reaction R01156. No gene is listed for this step.
2. N-Acetylputrescine => N4-Acetylaminobutanal. N-Acetylputrescine + H2O + Oxygen <=> N4-Acetylaminobutanal + Ammonia + Hydrogen peroxide (R04025, EC 1.4.3.4). Catalysed by monoamine oxidase: maoa (114847384), si:ch211-127i16.2 (114866676).
3. N4-Acetylaminobutanal => 4-Acetamidobutanoate. N4-Acetylaminobutanal + NAD+ + H2O <=> 4-Acetamidobutanoate + NADH + H+ (R05050, EC 1.2.1.3). Catalysed by aldehyde dehydrogenase (NAD+): 114843283, aldh16a1 (114859954), 114867671, 114867672, aldh3a2b (114869740); aldehyde dehydrogenase family 9 member A1: aldh9a1b (114844019), aldh9a1a.1 (114853357); aldehyde dehydrogenase family 7 member A1: aldh7a1 (114854446).
4. 4-Acetamidobutanoate => 4-Aminobutanoate. Reaction R01987. No gene is listed for this step.

Reaction sequence 6 (genes listed for only part of it)
1. L-Arginine => Agmatine. Reaction R00566. No gene is listed for this step.
2. Agmatine => Putrescine. Reaction R01157. No gene is listed for this step.
3. New starting compound: S-Adenosyl-L-methionine => S-Adenosylmethioninamine. S-Adenosyl-L-methionine + H+ <=> S-Adenosylmethioninamine + CO2 (R00178, EC 4.1.1.50). Catalysed by S-adenosylmethionine decarboxylase: amd1 (114849300).
4. S-Adenosylmethioninamine + Putrescine => Spermidine. S-Adenosylmethioninamine + Putrescine <=> 5'-Methylthioadenosine + Spermidine (R01920, EC 2.5.1.16). Catalysed by spermidine synthase: srm (114859295).

Further reactions
- L-Glutamate 5-semialdehyde => L-Glutamate. L-Glutamate 5-semialdehyde + NADP+ + H2O <=> L-Glutamate + NADPH + H+ (R13148, EC 1.2.1.88). Catalysed by 1-pyrroline-5-carboxylate dehydrogenase: aldh4a1 (114856118).
- L-Arginine => N(omega)-Hydroxyarginine. L-Arginine + Oxygen + NADPH + H+ <=> N(omega)-Hydroxyarginine + NADP+ + H2O (R00558, EC 1.14.13.39). Catalysed by nitric-oxide synthase, brain: nos1 (114862412).
- N(omega)-Hydroxyarginine => Nitric oxide. NADPH + 2 N(omega)-Hydroxyarginine + 2 Oxygen + H+ <=> NADP+ + 2 Nitric oxide + 2 L-Citrulline + 2 H2O (R00111, EC 1.14.13.39). Catalysed by nitric-oxide synthase, brain: nos1.
- 4-Guanidinobutanoate <=> 4-Aminobutanoate. 4-Guanidinobutanoate + H2O <=> 4-Aminobutanoate + Urea (R01990, EC 3.5.3.7). Catalysed by taurocyamine/4-guanidinobutanoate/3-guanidinopropanoate hydrolase: agmat (114859277).
- 4-Aminobutanoate => 4-Guanidinobutanoate. L-Arginine + 4-Aminobutanoate <=> L-Ornithine + 4-Guanidinobutanoate (R01989, EC 2.1.4.1). Catalysed by glycine amidinotransferase: gatm.
- 4-Aminobutanoate => Homocarnosine. Homocarnosine + H2O <=> 4-Aminobutanoate + L-Histidine (R01992, EC 3.4.13.18). Catalysed by cytosolic nonspecific dipeptidase: cndp2 (114865954).
- Putrescine => 4-Aminobutyraldehyde. Putrescine + Oxygen + H2O <=> 4-Aminobutyraldehyde + Ammonia + Hydrogen peroxide (R01151, EC 1.4.3.22). Catalysed by diamine oxidase: aoc1 (114854500).
- 4-Aminobutyraldehyde => 4-Aminobutanoate. 4-Aminobutyraldehyde + NADP+ + H2O <=> 4-Aminobutanoate + NADPH + H+ (R01986, EC 1.2.1.3). Catalysed by aldehyde dehydrogenase (NAD+): 114843283, aldh16a1, 114867671, 114867672, aldh3a2b; aldehyde dehydrogenase family 9 member A1: aldh9a1b, aldh9a1a.1; aldehyde dehydrogenase family 7 member A1: aldh7a1.
- 4-Aminobutyraldehyde => 4-Aminobutanoate. 4-Aminobutyraldehyde + NAD+ + H2O <=> 4-Aminobutanoate + NADH + H+ (R02549, EC 1.2.1.3). Catalysed by aldehyde dehydrogenase (NAD+): 114843283, aldh16a1, 114867671, 114867672, aldh3a2b; aldehyde dehydrogenase family 9 member A1: aldh9a1b, aldh9a1a.1; aldehyde dehydrogenase family 7 member A1: aldh7a1.
- Putrescine => N-Acetylputrescine. Acetyl-CoA + Putrescine <=> CoA + N-Acetylputrescine (R01154, EC 2.3.1.57). Catalysed by diamine N-acetyltransferase: sat2a.1 (114847244), 114854296, sat2b (114869246), 114869360.
- S-Adenosylmethioninamine + Spermidine => Spermine. S-Adenosylmethioninamine + Spermidine <=> 5'-Methylthioadenosine + Spermine (R02869, EC 2.5.1.22). Catalysed by spermine synthase: sms (114869317).
- Spermine => Spermidine. Spermine + Oxygen + H2O <=> Spermidine + 3-Aminopropanal + Hydrogen peroxide (R09076, EC 1.5.3.16). Catalysed by spermine oxidase: smox (114858920).
- L-Glutamate 5-semialdehyde => L-Glutamate. L-Glutamate 5-semialdehyde + NAD+ + H2O <=> L-Glutamate + NADH + H+ (R00245, EC 1.2.1.88). Catalysed by 1-pyrroline-5-carboxylate dehydrogenase: aldh4a1.
- (S)-1-Pyrroline-5-carboxylate => L-Glutamate. (S)-1-Pyrroline-5-carboxylate + NAD+ + 2 H2O <=> L-Glutamate + NADH + H+ (R00707, EC 1.2.1.88). Catalysed by 1-pyrroline-5-carboxylate dehydrogenase: aldh4a1.
- L-Proline => Hydroxyproline. L-Proline + 2-Oxoglutarate + Oxygen <=> Hydroxyproline + Succinate + CO2 (R01252, EC 1.14.11.2). Catalysed by prolyl 4-hydroxylase: p4ha1b (114841844), 114845445, p4ha3 (114868678), p4ha2 (114869585).
- Hydroxyproline => L-1-Pyrroline-3-hydroxy-5-carboxylate. Hydroxyproline + Quinone <=> L-1-Pyrroline-3-hydroxy-5-carboxylate + Hydroquinone (R03295, EC 1.5.5.3). Catalysed by hydroxyproline dehydrogenase: prodh2 (114845927).
- L-1-Pyrroline-3-hydroxy-5-carboxylate => Hydroxyproline. Hydroxyproline + NAD+ <=> L-1-Pyrroline-3-hydroxy-5-carboxylate + NADH + H+ (R03291, EC 1.5.1.2). Catalysed by pyrroline-5-carboxylate reductase: pycr3, pycr1a, pycr1b.
- L-1-Pyrroline-3-hydroxy-5-carboxylate => Hydroxyproline. Hydroxyproline + NADP+ <=> L-1-Pyrroline-3-hydroxy-5-carboxylate + NADPH + H+ (R03293, EC 1.5.1.2). Catalysed by pyrroline-5-carboxylate reductase: pycr3, pycr1a, pycr1b.
- L-4-Hydroxyglutamate semialdehyde => L-erythro-4-Hydroxyglutamate. L-erythro-4-Hydroxyglutamate + NADH + H+ <=> L-4-Hydroxyglutamate semialdehyde + NAD+ + H2O (R05051, EC 1.2.1.88). Catalysed by 1-pyrroline-5-carboxylate dehydrogenase: aldh4a1.
- L-erythro-4-Hydroxyglutamate => (4R)-4-Hydroxy-2-oxoglutarate. L-erythro-4-Hydroxyglutamate + 2-Oxoglutarate <=> (4R)-4-Hydroxy-2-oxoglutarate + L-Glutamate (R05052, EC 2.6.1.1). Catalysed by aspartate aminotransferase, cytoplasmic: 114841948, 114842183, 114861290, got1l1 (114863161); aspartate aminotransferase, mitochondrial: got2b (114852495).
- (4R)-4-Hydroxy-2-oxoglutarate => Glyoxylate + Pyruvate. (4R)-4-Hydroxy-2-oxoglutarate <=> Pyruvate + Glyoxylate (R00471, EC 4.1.3.16). Catalysed by 4-hydroxy-2-oxoglutarate aldolase: hoga1 (114861357).
- L-1-Pyrroline-3-hydroxy-5-carboxylate => L-erythro-4-Hydroxyglutamate. L-1-Pyrroline-3-hydroxy-5-carboxylate + NAD+ + 2 H2O <=> L-erythro-4-Hydroxyglutamate + NADH + H+ (R04444, EC 1.2.1.88). Catalysed by 1-pyrroline-5-carboxylate dehydrogenase: aldh4a1.
- L-1-Pyrroline-3-hydroxy-5-carboxylate => L-erythro-4-Hydroxyglutamate. L-1-Pyrroline-3-hydroxy-5-carboxylate + NADP+ + 2 H2O <=> L-erythro-4-Hydroxyglutamate + NADPH + H+ (R04445, EC 1.2.1.88). Catalysed by 1-pyrroline-5-carboxylate dehydrogenase: aldh4a1.
- D-Proline => 1-Pyrroline-2-carboxylate. D-Proline + Oxygen <=> 1-Pyrroline-2-carboxylate + Hydrogen peroxide (R02894, EC 1.4.3.3). Catalysed by D-amino-acid oxidase: 114862208, 114862212.
- Peptide => L-Proline. Peptide + H2O <=> L-Proline + Peptide (R00135, EC 3.4.11.5). Catalysed by cytosol aminopeptidase: lap3 (114853876).
- trans-3-Hydroxy-L-proline => 1-Pyrroline-2-carboxylate. trans-3-Hydroxy-L-proline <=> 1-Pyrroline-2-carboxylate + H2O (R04374, EC 4.2.1.77). Catalysed by trans-L-3-hydroxyproline dehydratase: 114850092.

Name of this pathway: Arginine and proline metabolism - Betta splendens (Siamese fighting fish)
KEGG pathway bspl00330
Class: Metabolism > Amino acid metabolism

Modules complete in this genome
- Polyamine biosynthesis, arginine => ornithine => putrescine (M00134)
- GABA biosynthesis, eukaryotes, putrescine => GABA (M00135)
- Creatine pathway (M00047)
- Proline biosynthesis, glutamate => proline (M00015)
- Proline degradation, proline => glutamate (M00970)
- Proline metabolism (M00972)
